# Amino acid metabolism > degradation > arginine > urease accessory protein activities > urease accessory protein (ureG)

Organism: Citrus clementina
Source: MapMan bin assignment (PLAZA 5.0)

Genes assigned to this bin (1):
- LOC18053285 (urease accessory protein G)

Identifier: 4.2.1.3.3
Parent bin: Amino acid metabolism > degradation > arginine > urease accessory protein activities
